Biosynthesis of various plant secondary metabolites - Rossellomorea aquimaris
KEGG pathway raz00999
Organism: Rossellomorea aquimaris (Prokaryotes > Bacteria > Bacilli > Rossellomorea)
The steps and any description are KEGG's general ones. This genome's genes are matched to them by orthology.
Class: Metabolism > Biosynthesis of other secondary metabolites

## Reactions
* L-Methionine => S-Adenosyl-L-methionine. Orthophosphate + Diphosphate + S-Adenosyl-L-methionine <=> ATP + L-Methionine + H2O (R00177, EC 2.5.1.6). Catalysed by S-adenosylmethionine synthetase: metK (U9J35_18100).
* cis-beta-D-Glucosyl-2-hydroxycinnamate => cis-2-Hydroxycinnamate. cis-beta-D-Glucosyl-2-hydroxycinnamate + H2O <=> cis-2-Hydroxycinnamate + D-Glucose (R04998, EC 3.2.1.21). Catalysed by beta-glucosidase: bglX (U9J35_05875); beta-glucosidase: U9J35_02605.
* 3-Dehydroshikimate => 3,5-Dehydroshikimate. 3-Dehydroshikimate + NADP+ <=> 3,5-Dehydroshikimate + NADPH + H+ (R12885, EC 1.1.1.25). Catalysed by shikimate dehydrogenase: aroE (U9J35_15680).
